# Nutrient uptake > nitrogen assimilation > nitrate uptake system > regulatory factor (NRT3)

Organism: Actinidia chinensis
Source: MapMan bin assignment (PLAZA 5.0)

Genes assigned to this bin (3):
- Actinidia08963
- Actinidia08036
- Actinidia08968

Identifier: 25.1.2.6
Parent bin: Nutrient uptake > nitrogen assimilation > nitrate uptake system
